Organism: Ovis aries

Receptors in cell-cell communication lists:
GHR (Growth hormone receptor): listed by ConnectomeDB2025; inferred from the human pair; PMID 12105275, 7862673, 1955498
PRLR (Prolactin receptor): listed by ConnectomeDB2025; inferred from the human pair; PMID 7984244, 9556914

Ligand: ENSOARG00020033469